# Homologous recombination - Blautia sp. SC05B48
KEGG pathway blab03440
Organism: Blautia sp. SC05B48 (Prokaryotes > Bacteria > Clostridia > Blautia)
Derived from the reference map by orthology, which does not show that the pathway is active here.
Class: Genetic Information Processing > Replication and repair

Homologous recombination (HR) is essential for the accurate repair of DNA double-strand breaks (DSBs), potentially lethal lesions. HR takes place in the late S-G2 phase of the cell cycle and involves the generation of a single-stranded region of DNA, followed by strand invasion, formation of a Holliday junction, DNA synthesis using the intact strand as a template, branch migration and resolution. It is investigated that RecA/Rad51 family proteins play a central role. The breast cancer susceptibility protein Brca2 and the RecQ helicase BLM (Bloom syndrome mutated) are tumor suppressors that maintain genome integrity, at least in part, through HR.

[Genes]
- recJ (EYS05_13745): single-stranded-DNA-specific exonuclease RecJ [K07462; EC 3.1.-.-]
- EYS05_01315: single-stranded DNA-binding protein [K03111]
- EYS05_13280: single-stranded DNA-binding protein [K03111]
- ssb (EYS05_15855): single-stranded DNA-binding protein [K03111]
- recF (EYS05_06795): DNA replication/repair protein RecF [K03629]
- recO (EYS05_00335): DNA repair protein RecO [K03584]
- recR (EYS05_03665): recombination protein RecR [K06187]
- recA (EYS05_10940): recombinase RecA [K03553]
- polA (EYS05_16545): DNA polymerase I [K02335; EC 2.7.7.7]
- ruvA (EYS05_15105): Holliday junction branch migration protein RuvA [K03550]
- ruvB (EYS05_15110): Holliday junction branch migration DNA helicase RuvB [K03551; EC 5.6.2.4]
- EYS05_02575: AAA family ATPase [K03655; EC 5.6.2.4]
- recG (EYS05_15200): ATP-dependent DNA helicase RecG [K03655; EC 5.6.2.4]
- EYS05_03020: ATP-dependent RecD-like DNA helicase [K03581; EC 3.1.11.5]
- EYS05_07335: ATP-dependent RecD-like DNA helicase [K03581; EC 3.1.11.5]
- EYS05_06285: DNA polymerase III subunit alpha [K02337; EC 2.7.7.7]
- EYS05_12070: PolC-type DNA polymerase III [K03763; EC 2.7.7.7]
- EYS05_06805: DNA polymerase III subunit beta [K02338; EC 2.7.7.7]
- dnaX (EYS05_03675): DNA polymerase III subunit gamma/tau [K02343; EC 2.7.7.7]
- holA (EYS05_03070): DNA polymerase III subunit delta [K02340; EC 2.7.7.7]
- holB (EYS05_06685): DNA polymerase III subunit delta' [K02341; EC 2.7.7.7]
- priA (EYS05_09325): primosomal protein N' [K04066; EC 5.6.2.4]
